Organism: Escherichia coli K-12 sub MG1655, genome GCF_000005845.2 (Gammaproteobacteria); 4 of 5 orthologous groups of one pathway present.

- DeoD, Purine-nucleoside phosphorylase (COG0813; EC 2.4.2.1): b4384 (NP_418801.1, 239 aa)
- XapA, Purine nucleoside phosphorylase (COG0005; EC 2.4.2.1): b2407 (NP_416902.1, 277 aa)
- Apt, Adenine/guanine phosphoribosyltransferases (COG0503; EC 2.4.2.7): b0238 (NP_414773.1, 152 aa), b0469 (NP_415002.1, 183 aa)
- HptA, Hypoxanthine-guanine phosphoribosyltransferase (COG0634; EC 2.4.2.8): b0125 (NP_414667.4, 178 aa)
Not found in this genome: Hpt1 (COG2236)

Pathway or system: Purine salvage.
